Propanoate metabolism in Rickettsia massiliae (strain Mtu5)
Subsystem of Path2Models BMID000000141679, a genome-scale metabolic model of Rickettsia massiliae (strain Mtu5). It holds 3 reactions and 4 genes.
The model assigns no subsystems; reactions are grouped by the KEGG pathway of their KEGG reaction, so a group may be only a fragment of its pathway. Arrows are two-way because the pipeline did not curate directions.

1. Propanoyl-CoA:carbon-dioxide ligase (ADP-forming) (MNXR4384_i), EC 6.4.1.3
   H(+) + (S)-methylmalonyl-CoA(5-) + ADP + phosphate <=> ATP + bicarbonate + propionyl-CoA(4-)  (intracellular)
   Genes: RMA_0985 or RMA_0986

2. Succinate:CoA ligase (ADP-forming) (MNXR4958_i), EC 6.2.1.4, 6.2.1.5
   ADP + phosphate + succinyl-CoA(5-) <=> CoA + succinate(2-) + ATP  (intracellular)
   Genes: RMA_0613 or RMA_0614

3. Succinate:CoA ligase (GDP-forming) (MNXR55927_i), EC 6.2.1.4
   H(+) + CoA + succinate(2-) + GTP <=> GDP(2-) + phosphate + succinyl-CoA(5-)  (intracellular)
   Genes: RMA_0613 or RMA_0614